Protein homeostasis > ubiquitin-proteasome system > ubiquitin-fold protein deconjugation > ubiquitin deconjugation > UBP deubiquitinase activities > deubiquitinase (UBP12-13)
Calamus simplicifolius, MapMan bin assignment (PLAZA 5.0)

Identifier: 19.2.3.1.1.5
Parent bin: Protein homeostasis > ubiquitin-proteasome system > ubiquitin-fold protein deconjugation > ubiquitin deconjugation > UBP deubiquitinase activities

Genes assigned to this bin (3):
- CALSI_Maker00034289
- CALSI_Maker00029450
- CALSI_Maker00009273
